EMBL GEMs Arenimonas donghaensis DSM 18148 HO3 R19: Reactions with no subsystem
Organism: Arenimonas donghaensis DSM 18148 HO3 R19
17 reactions and 8 genes.

1. Alcohol dehydrogenase (propanol) (ALCD3), EC 1.1.1.202
   NAD+ + 1-Propanol <-> H+ + NADH + Propanal  (cytosol)
   Genes: WP_034225086.1

2. 3 hydroxyacyl CoA dehydratase  3 hydroxydodecanoyl CoA (ECOAH5_2)
   (S)-3-Hydroxydodecanoyl-CoA <-> H2O + Trans Dodec 2 enoyl CoA  (cytosol)

3. Glutaredoxin reductase (GRXR), EC 1.8.4.2
   Glutaredoxin (oxidized) + 2 Reduced glutathione -> Glutaredoxin (reduced) + Oxidized glutathione  (cytosol)
   Genes: WP_034222839.1 or WP_051924314.1

4. SCYSSL (SCYSSL_1)
   2 Reduced glutathione + S-Sulfo-L-cysteine <-> L-Cysteine + Oxidized glutathione + H+ + Sulfite  (cytosol)

5. Cysteine lyase (nadph) (CYSLY3)
   L-Cysteine + H+ + NADPH -> L-Alanine + Hydrogen sulfide + NADP+  (cytosol)
   Genes: WP_034221437.1

6. Biomass reaction (Growth)
   0.000215957 10-Formyltetrahydrofolate + 0.497466 L-Alanine + 0.000215957 S-Adenosyl-L-methionine + 0.286451 L-Arginine + 0.233442 L-Asparagine + 0.233442 L-Aspartate + 52.4155 ATP + 0.00504062 Calcium + 0.00504062 Chloride + 0.000557809 CoA + 9.68419e-05 Co2+ + 0.129292 CTP + 0.000686609 Cu2+ + 0.0886878 L-Cysteine + 0.0253397 DATP + 0.0261638 DCTP + 0.0261638 DGTP + 0.0253397 DTTP + 0.000215957 FAD + 0.00650293 Fe2+ + 0.00756142 Fe3+ + 0.254849 L-Glutamine + 0.254849 L-Glutamate + 0.59329 Glycine + 0.208303 GTP + 47.0666 H2O + 0.0917461 L-Histidine + 0.281354 L-Isoleucine + 0.189029 Potassium + 0.436303 L-Leucine + 0.332324 L-Lysine + 0.148832 L-Methionine + 0.00840103 Magnesium + 0.000215957 5,10-Methylenetetrahydrofolate + 0.000669178 Mn2+ + 9.68419e-05 Menaquinol 8 + 0.00177318 NAD+ + 0.000432883 NADP+ + 0.179414 L-Phenylalanine + 0.214074 L-Proline + 0.000215957 Pyridoxal 5'-phosphate + 0.000215957 Riboflavin + 0.208977 L-Serine + 0.004201 Sulfate + 0.000215957 5,6,7,8-Tetrahydrofolate + 0.000215957 Thiamine diphosphate + 0.245675 L-Threonine + 0.0550478 L-Tryptophan + 0.133541 L-Tyrosine + 0.0968419 Undecaprenyl-diphospho-N-acetylmuramoyl-(N-acetylglucosamine)-L-ala-D-glu-meso-2,6-diaminopimeloyl-D-ala-D-ala + 0.139553 UTP + 0.409798 L-Valine + 0.000330231 Zinc -> 52.2462 ADP + 52.2462 H+ + 52.242 Phosphate + 0.749462 Diphosphate  (cytosol)

7. O succinylhomoserine lyase  L cysteine (SHSL1_1)
   L-Cysteine + O-Succinyl-L-homoserine -> H+ + Succinate + L Cystathionine  (cytosol)

8. Cystathionine g lyase (CYSTGL_1)
   H2O + L Cystathionine -> 2-Oxobutanoate + L-Cysteine + Ammonium  (cytosol)
   Genes: WP_034221322.1

9. 3 hydroxyacyl CoA dehydrogenase  acetoacetyl CoA (HACD1_2)
   Acetoacetyl-CoA + H+ + NADH <-> NAD+ + S 3 Hydroxybutyryl CoA  (cytosol)
   Genes: WP_034220329.1

10. 3 hydroxyacyl CoA dehydratase  3 hydroxybutanoyl CoA (ECOAH1_2)
   S 3 Hydroxybutyryl CoA <-> Crotonoyl-CoA + H2O  (cytosol)

11. 3-ketoacyl-CoA thiolase (KAT2), EC 2.3.1.9
   3-Oxohexanoyl-CoA + CoA -> Acetyl-CoA + Butanoyl-CoA  (cytosol)
   Genes: WP_034219934.1 or WP_034224231.1

12. Hydroxymethylglutaryl CoA synthase (ir) (HMGCOASi), EC 2.3.3.10
   Acetoacetyl-CoA + Acetyl-CoA + H2O -> CoA + H+ + Hydroxymethylglutaryl CoA  (cytosol)

13. 3-ketoacyl-CoA thiolase (KAT3), EC 2.3.1.9
   3-Oxooctanoyl-CoA + CoA -> Acetyl-CoA + Hexanoyl-CoA (n-C6:0CoA)  (cytosol)
   Genes: WP_034224231.1

14. 3-ketoacyl-CoA thiolase (KAT4), EC 2.3.1.9
   3-Oxodecanoyl-CoA + CoA -> Acetyl-CoA + Octanoyl-CoA (n-C8:0CoA)  (cytosol)
   Genes: WP_034224231.1

15. 3-ketoacyl-CoA thiolase (KAT5), EC 2.3.1.9
   3-Oxododecanoyl-CoA + CoA -> Acetyl-CoA + Decanoyl-CoA (n-C10:0CoA)  (cytosol)
   Genes: WP_034224231.1

16. 3-ketoacyl-CoA thiolase (KAT6), EC 2.3.1.9
   3-Oxotetradecanoyl-CoA + CoA -> Acetyl-CoA + Dodecanoyl-CoA (n-C12:0CoA)  (cytosol)
   Genes: WP_034224231.1

17. 3-ketoacyl-CoA thiolase (KAT7), EC 2.3.1.9
   3-Oxohexadecanoyl-CoA + CoA -> Acetyl-CoA + Tetradecanoyl-CoA (n-C14:0CoA)  (cytosol)
   Genes: WP_034224231.1

Genes: WP_034225086.1, WP_034221437.1, WP_034221322.1, WP_034222839.1, WP_051924314.1, WP_034220329.1, WP_034219934.1, WP_034224231.1